# Protein homeostasis > protein quality control > ER Quality Control (ERQC) machinery > BiP chaperone system > nucleotide exchange factor (Grp170)

Organism: Beta vulgaris subsp. vulgaris
Source: MapMan bin assignment (MapMan store resource 534)

Genes assigned to this bin (1):
- bv5_122530_dcir

Identifier: 19.1.1.2.5
Parent bin: Protein homeostasis > protein quality control > ER Quality Control (ERQC) machinery > BiP chaperone system
